CDP-diacylglycerol biosynthesis in Bisgaardia hudsonensis

Class: Phospholipid metabolism. Proteins placed by automatic annotation (unreviewed entries).

Sub-pathway: CDP-diacylglycerol from sn-glycerol 3-phosphate
Step 1 of 3: glycerol-3-phosphate 1-O-acyltransferase (EC 2.3.1.15). Genes: plsB (EV697_105130, A0A4R2MYR0)
  sn-glycerol 3-phosphate + an acyl-CoA = a 1-acyl-sn-glycero-3-phosphate + CoA [RHEA:15325]
Step 2 of 3: 1-acylglycerol-3-phosphate O-acyltransferase (EC 2.3.1.51). Genes: EV697_103176 (A0A4R2N0G8)
  a 1-acyl-sn-glycero-3-phosphate + an acyl-CoA = a 1,2-diacyl-sn-glycero-3-phosphate + CoA [RHEA:19709]
Step 3 of 3: phosphatidate cytidylyltransferase (EC 2.7.7.41). Genes: EV697_101307 (A0A4R2N2N7), EV697_101319 (A0A4R2N2R8)
  a 1,2-diacyl-sn-glycero-3-phosphate + CTP + H(+) = a CDP-1,2-diacyl-sn-glycerol + diphosphate [RHEA:16229]
